(S)-3-hydroxy-3-methylglutaryl-CoA degradation in Legionella longbeachae NSW150

Class: Metabolic intermediate metabolism. Proteins placed by automatic annotation (unreviewed entries).

Sub-pathway: acetoacetate from (S)-3-hydroxy-3-methylglutaryl-CoA
Step 1 of 1: hydroxymethylglutaryl-CoA lyase (EC 4.1.3.4). Genes: mvaB (LLO_1073, D3HR98)
  (3S)-3-hydroxy-3-methylglutaryl-CoA = acetoacetate + acetyl-CoA [RHEA:24404]
